Thiamine diphosphate biosynthesis in Candidatus Entotheonella gemina

Class: Cofactor biosynthesis. Proteins placed by automatic annotation (unreviewed entries).

Sub-pathway: 4-methyl-5-(2-phosphoethyl)-thiazole from 5-(2-hydroxyethyl)-4-methylthiazole
Step 1 of 1: hydroxyethylthiazole kinase (EC 2.7.1.50). Genes: thiM (ETSY2_25050, W4M3Z8)
  5-(2-hydroxyethyl)-4-methylthiazole + ATP = 4-methyl-5-(2-phosphooxyethyl)-thiazole + ADP + H(+) [RHEA:24212]

Sub-pathway: thiamine phosphate from 4-amino-2-methyl-5-diphosphomethylpyrimidine and 4-methyl-5-(2-phosphoethyl)-thiazole
Step 1 of 1: thiamine phosphate synthase (EC 2.5.1.3). Genes: thiE (ETSY2_28890, W4M261)
  4-methyl-5-(2-phosphooxyethyl)-thiazole + 4-amino-2-methyl-5-(diphosphooxymethyl)pyrimidine + H(+) = thiamine phosphate + diphosphate [RHEA:22328]
  2-(2-carboxy-4-methylthiazol-5-yl)ethyl phosphate + 4-amino-2-methyl-5-(diphosphooxymethyl)pyrimidine + 2 H(+) = thiamine phosphate + CO2 + diphosphate [RHEA:47848]
  2-[(2R,5Z)-2-carboxy-4-methylthiazol-5(2H)-ylidene]ethyl phosphate + 4-amino-2-methyl-5-(diphosphooxymethyl)pyrimidine + 2 H(+) = thiamine phosphate + CO2 + diphosphate [RHEA:47844]
Step 1 of 1: thiamine phosphate synthase (EC 2.5.1.3). Genes: ETSY2_33495 (W4M0D2)
  2-[(2R,5Z)-2-carboxy-4-methylthiazol-5(2H)-ylidene]ethyl phosphate + 4-amino-2-methyl-5-(diphosphooxymethyl)pyrimidine + 2 H(+) = thiamine phosphate + CO2 + diphosphate [RHEA:47844]
  2-(2-carboxy-4-methylthiazol-5-yl)ethyl phosphate + 4-amino-2-methyl-5-(diphosphooxymethyl)pyrimidine + 2 H(+) = thiamine phosphate + CO2 + diphosphate [RHEA:47848]
  4-methyl-5-(2-phosphooxyethyl)-thiazole + 4-amino-2-methyl-5-(diphosphooxymethyl)pyrimidine + H(+) = thiamine phosphate + diphosphate [RHEA:22328]
Step 1 of 1: thiamine phosphate synthase (EC 2.5.1.3). Genes: thiE (ETSY2_07765, W4MCV6)
  2-(2-carboxy-4-methylthiazol-5-yl)ethyl phosphate + 4-amino-2-methyl-5-(diphosphooxymethyl)pyrimidine + 2 H(+) = thiamine phosphate + CO2 + diphosphate [RHEA:47848]
  2-[(2R,5Z)-2-carboxy-4-methylthiazol-5(2H)-ylidene]ethyl phosphate + 4-amino-2-methyl-5-(diphosphooxymethyl)pyrimidine + 2 H(+) = thiamine phosphate + CO2 + diphosphate [RHEA:47844]
  4-methyl-5-(2-phosphooxyethyl)-thiazole + 4-amino-2-methyl-5-(diphosphooxymethyl)pyrimidine + H(+) = thiamine phosphate + diphosphate [RHEA:22328]

Sub-pathway: thiamine diphosphate from thiamine phosphate
Step 1 of 1: thiamine-phosphate kinase (EC 2.7.4.16). Genes: thiL (ETSY2_09760, W4MBW8)
  thiamine phosphate + ATP = thiamine diphosphate + ADP [RHEA:15913]

Not placed at a step:
Member: thiazole synthase (EC 2.8.1.10). Genes: thiG (ETSY2_28895, W4M2K4)
  [ThiS sulfur-carrier protein]-C-terminal-Gly-aminoethanethioate + 2-iminoacetate + 1-deoxy-D-xylulose 5-phosphate = [ThiS sulfur-carrier protein]-C-terminal Gly-Gly + 2-[(2R,5Z)-2-carboxy-4-methylthiazol-5(2H)-ylidene]ethyl phosphate + 2 H2O + H(+) [RHEA:26297]
Member: aminopyrimidine aminohydrolase (EC 3.5.99.2). Genes: ETSY2_47650 (W4LEG3), ETSY2_20590 (W4M6M2)
  4-amino-5-aminomethyl-2-methylpyrimidine + H2O = 4-amino-5-hydroxymethyl-2-methylpyrimidine + NH4(+) [RHEA:31799]
  thiamine + H2O = 5-(2-hydroxyethyl)-4-methylthiazole + 4-amino-5-hydroxymethyl-2-methylpyrimidine + H(+) [RHEA:17509]
